Folate Metabolism in Actinobacillus suis ATCC 33415
Subsystem of EMBL GEMs Actinobacillus suis ATCC 33415, a genome-scale metabolic model of Actinobacillus suis ATCC 33415. It holds 10 reactions and 8 genes.
The model file names no subsystems; reactions are grouped by the subsystem or pathway that their identifiers have in BiGG, VMH, KEGG or MetaCyc, so a group may be only a fragment of its pathway.

reaction | equation | compartment | EC | gene rule | PMID
AKP1: Alkaline phosphatase  Dihydroneopterin | 2-Amino-4-hydroxy-6-(erythro-1,2,3-trihydroxypropyl)dihydropteridine triphosphate + 3 H2O -> Dihydroneopterin + 2 H+ + 3 Phosphate | cytosol | 3.1.3.1 | ASU1_RS03140 [WP_014991411_1] | -
DHFOR2: Dihydrofolate reductase | 7,8-Dihydrofolate + NADP+ <-> NADPH + Folate | cytosol | - | folA [WP_005622496_1] | -
FTHFLi: Formate-tetrahydrofolate ligase | ATP + Formate + 5,6,7,8-Tetrahydrofolate -> 10-Formyltetrahydrofolate + ADP + Phosphate | cytosol | 6.3.4.3 | ASU1_RS02810 [WP_014991355_1] | -
MTHFC: Methenyltetrahydrofolate cyclohydrolase | H2O + 5,10-Methenyltetrahydrofolate <-> 10-Formyltetrahydrofolate + H+ | cytosol | 3.5.4.9 | folD [WP_014991216_1] | -
GCALDD: Glycolaldehyde dehydrogenase | Glycolaldehyde + H2O + NAD+ -> Glycolate + 2 H+ + NADH | cytosol | 1.2.1.21 | ASU1_RS07890 [WP_014992229_1] | -
MTHFD: Methylenetetrahydrofolate dehydrogenase (NADP) | 5,10-Methylenetetrahydrofolate + NADP+ <-> 5,10-Methenyltetrahydrofolate + NADPH | cytosol | 1.5.1.5 | folD [WP_014991216_1] | -
THFAT: Tetrahydrofolate aminomethyltransferase | H2O + 5,10-Methenyltetrahydrofolate -> 5-Formyltetrahydrofolate + H+ | cytosol | 2.1.2.10 | glyA [WP_014991131_1] | -
FOMETRi: Aminomethyltransferase | 5-Formyltetrahydrofolate + H+ -> H2O + 5,10-Methenyltetrahydrofolate | cytosol | 2.1.2.10 | ASU1_RS06715 [WP_039195271_1] | -
MTHFR2: 5,10-methylenetetrahydrofolate reductase (NADH) | 2 H+ + 5,10-Methylenetetrahydrofolate + NADH -> 5-Methyltetrahydrofolate + NAD+ | cytosol | 1.5.1.20 | metF [WP_014991623_1] | -
MTHFR2_1: 5,10-methylenetetrahydrofolate reductase (NADH) | H+ + 5,10-Methylenetetrahydrofolate + NADH -> 5-Methyltetrahydrofolate + NAD+ | cytosol | 1.5.1.20 | metF [WP_014991623_1] | -

Genes: ASU1_RS03140, folA, ASU1_RS06715, ASU1_RS02810, ASU1_RS07890, folD, metF, glyA